Pathway: alpha-Linolenic acid metabolism - Reinekea forsetii
KEGG pathway rfo00592
Organism: Reinekea forsetii (Prokaryotes > Bacteria > other Gammaproteobacteria > Reinekea)
Genes are placed on KEGG's reference pathway by orthology. The organism may not use every step.
Class: Metabolism > Lipid metabolism

[Reactions]
- 3-Oxo-OPC8-CoA => OPC6-CoA. OPC6-CoA + Acetyl-CoA <=> CoA + 3-Oxo-OPC8-CoA (R07891, EC 2.3.1.16). Catalysed by acetyl-CoA acyltransferase: REIFOR_01556.
- 3-Oxo-OPC6-CoA => OPC4-CoA. OPC4-CoA + Acetyl-CoA <=> CoA + 3-Oxo-OPC6-CoA (R07895, EC 2.3.1.16). Catalysed by acetyl-CoA acyltransferase: REIFOR_01556.
- 3-Oxo-OPC4-CoA => (+)-7-Isojasmonic acid CoA. (+)-7-Isojasmonic acid CoA + Acetyl-CoA <=> CoA + 3-Oxo-OPC4-CoA (R07899, EC 2.3.1.16). Catalysed by acetyl-CoA acyltransferase: REIFOR_01556.
